Galactose metabolism in Bifidobacterium angulatum GT102
Subsystem of AGORA2 Bifidobacterium angulatum GT102, a genome-scale metabolic model of Bifidobacterium angulatum GT102, version 2.01. It holds 6 reactions and 11 genes.

reaction | equation | compartment | EC | gene rule | PMID
b-galactosidase | H2O + Lactose -> D-Galactose + D-glucose | cytosol | 3.2.1.23 | Bifidobacterium_angulatum_GT102__.RAST.CDS.475 or (Bifidobacterium_angulatum_GT102__.RAST.CDS.666 or Bifidobacterium_angulatum_GT102__.RAST.CDS.220 or Bifidobacterium_angulatum_GT102__.RAST.CDS.483) or Bifidobacterium_angulatum_GT102__.RAST.CDS.476 | -
Galactokinase | ATP + D-Galactose -> ADP + D-galactopyranose 1-phosphate + H+ | cytosol | 2.7.1.6 | Bifidobacterium_angulatum_GT102__.RAST.CDS.472 | -
Galactose-1-Phosphate Uridylyltransferase | D-galactopyranose 1-phosphate + H+ + UTP <-> Diphosphate + UDP-D-galactose(2-) | cytosol | 2.7.7.10, 2.7.7.64 | Bifidobacterium_angulatum_GT102__.RAST.CDS.473 | -
UDPglucose 4-Epimerase | UDPglucose <-> UDP-D-galactose(2-) | cytosol | 5.1.3.2 | Bifidobacterium_angulatum_GT102__.RAST.CDS.1541 or Bifidobacterium_angulatum_GT102__.RAST.CDS.1550 or Bifidobacterium_angulatum_GT102__.RAST.CDS.474 | -
UDPglucose-Hexose-1-Phosphate Uridylyltransferase | D-galactopyranose 1-phosphate + UDPglucose <-> D-Glucose 1-phosphate + UDP-D-galactose(2-) | cytosol | 2.7.7.12 | - | -
UTP-Glucose-1-Phosphate Uridylyltransferase | D-Glucose 1-phosphate + H+ + UTP <-> Diphosphate + UDPglucose | cytosol | 2.7.7.9 | Bifidobacterium_angulatum_GT102__.RAST.CDS.1309 | -